Pathway: N-Glycan biosynthesis - Colletotrichum fioriniae
KEGG pathway cfj00510
Organism: Colletotrichum fioriniae (Eukaryotes > Fungi > Ascomycetes > Sordariomycetes)
The steps and any description are KEGG's general ones. This genome's genes are matched to them by orthology.
Class: Metabolism > Glycan biosynthesis and metabolism

N-glycans or asparagine-linked glycans are major constituents of glycoproteins in eukaryotes. N-glycans are covalently attached to asparagine with the consensus sequence of Asn-X-Ser/Thr by an N-glycosidic bond, GlcNAc b1- Asn. Biosynthesis of N-glycans begins on the cytoplasmic face of the ER membrane with the transferase reaction of UDP-GlcNAc and the lipid-like precursor P-Dol (dolichol phosphate) to generate GlcNAc a1- PP-Dol. After sequential addition of monosaccharides by ALG glycosyltransferases, the N-glycan precursor is attached by the OST (oligosaccharyltransferase) complex to the polypeptide chain that is being synthesized and translocated through the ER membrane. The protein-bound N-glycan precursor is subsequently trimmed, extended, and modified in the ER and Golgi by a complex series of reactions catalyzed by membrane-bound glycosidases and glycosyltransferases. N-glycans thus synthesized are classified into three types: high-mannose type, complex type, and hybrid type. Defects in N-glycan biosynthesis lead to a variety of human diseases known as congenital disorders of glycosylation.

N-glycan precursor biosynthesis (module M00055, complete in this genome):
Step 1: Dolichyl phosphate => N-Acetyl-D-glucosaminyldiphosphodolichol. UDP-N-acetyl-alpha-D-glucosamine + Dolichyl phosphate <=> UMP + N-Acetyl-D-glucosaminyldiphosphodolichol (R05969, EC 2.7.8.15). Catalysed by UDP-N-acetylglucosamine--dolichyl-phosphate N-acetylglucosaminephosphotransferase: CFIO01_03042.
Step 2: N-Acetyl-D-glucosaminyldiphosphodolichol => N,N'-Chitobiosyldiphosphodolichol. UDP-N-acetyl-D-glucosamine + N-Acetyl-D-glucosaminyldiphosphodolichol <=> UDP + N,N'-Chitobiosyldiphosphodolichol (R05970, EC 2.4.1.141). Catalysed by beta-1,4-N-acetylglucosaminyltransferase: CFIO01_11502; beta-1,4-N-acetylglucosaminyltransferase: CFIO01_07955.
Step 3: N,N'-Chitobiosyldiphosphodolichol => (GlcNAc)2 (Man)1 (PP-Dol)1. GDP-D-mannose + N,N'-Chitobiosyldiphosphodolichol <=> GDP + G00003 (R05972, EC 2.4.1.142). Catalysed by beta-1,4-mannosyltransferase: CFIO01_03667.
Step 4: (GlcNAc)2 (Man)1 (PP-Dol)1 => (GlcNAc)2 (Man)2 (PP-Dol)1. GDP-D-mannose + G00003 <=> GDP + G00004 (R05973, EC 2.4.1.132). Catalysed by alpha-1,3/alpha-1,6-mannosyltransferase: CFIO01_09218.
Step 5: (GlcNAc)2 (Man)2 (PP-Dol)1 => (GlcNAc)2 (Man)3 (PP-Dol)1. GDP-D-mannose + G00004 <=> GDP + G00005 (R06238, EC 2.4.1.257). Catalysed by alpha-1,3/alpha-1,6-mannosyltransferase: CFIO01_09218.
Step 6: (GlcNAc)2 (Man)3 (PP-Dol)1 => (GlcNAc)2 (Man)4 (PP-Dol)1. G00005 + GDP-D-mannose <=> G10526 + GDP (R06127, EC 2.4.1.131). Catalysed by alpha-1,2-mannosyltransferase: CFIO01_04557.
Step 7: (GlcNAc)2 (Man)4 (PP-Dol)1 => (GlcNAc)2 (Man)5 (PP-Dol)1. G10526 + GDP-D-mannose <=> G00006 + GDP (R06128, EC 2.4.1.131). Catalysed by alpha-1,2-mannosyltransferase: CFIO01_04557.
Step 8: (GlcNAc)2 (Man)5 (PP-Dol)1 => (GlcNAc)2 (Man)6 (PP-Dol)1. Dolichyl phosphate D-mannose + G00006 <=> Dolichyl phosphate + G10595 (R06258, EC 2.4.1.258). Catalysed by alpha-1,3-mannosyltransferase: CFIO01_11281.
Step 9: (GlcNAc)2 (Man)6 (PP-Dol)1 => (GlcNAc)2 (Man)7 (PP-Dol)1. Dolichyl phosphate D-mannose + G10595 <=> Dolichyl phosphate + G10596 (R06259, EC 2.4.1.259). Catalysed by alpha-1,2-mannosyltransferase: CFIO01_09025.
Step 10: (GlcNAc)2 (Man)7 (PP-Dol)1 => (GlcNAc)2 (Man)8 (PP-Dol)1. Dolichyl phosphate D-mannose + G10596 <=> Dolichyl phosphate + G10597 (R06260, EC 2.4.1.260). Catalysed by alpha-1,6-mannosyltransferase: CFIO01_04924.
Step 11: (GlcNAc)2 (Man)8 (PP-Dol)1 => (GlcNAc)2 (Man)9 (PP-Dol)1. Dolichyl phosphate D-mannose + G10597 <=> Dolichyl phosphate + G00007 (R06261, EC 2.4.1.261). Catalysed by alpha-1,2-mannosyltransferase: CFIO01_09025.
Step 12: From the substrate of step 1: Dolichyl phosphate => Dolichyl beta-D-glucosyl phosphate. UDP-glucose + Dolichyl phosphate <=> UDP + Dolichyl beta-D-glucosyl phosphate (R01005, EC 2.4.1.117). Catalysed by dolichyl-phosphate beta-glucosyltransferase: CFIO01_07856.
Step 13: Dolichyl beta-D-glucosyl phosphate + (GlcNAc)2 (Man)9 (PP-Dol)1 => (Glc)1 (GlcNAc)2 (Man)9 (PP-Dol)1. Dolichyl D-glucosyl phosphate + G00007 <=> Dolichyl phosphate + G10598 (R06262, EC 2.4.1.267). Catalysed by alpha-1,3-glucosyltransferase: CFIO01_12498.
Step 14: (Glc)1 (GlcNAc)2 (Man)9 (PP-Dol)1 => (Glc)2 (GlcNAc)2 (Man)9 (PP-Dol)1. Dolichyl D-glucosyl phosphate + G10598 <=> Dolichyl phosphate + G10599 (R06263, EC 2.4.1.265). Catalysed by alpha-1,3-glucosyltransferase: CFIO01_11699.
Step 15: (Glc)2 (GlcNAc)2 (Man)9 (PP-Dol)1 => (Glc)3 (GlcNAc)2 (Man)9 (PP-Dol)1. Dolichyl D-glucosyl phosphate + G10599 <=> Dolichyl phosphate + G00008 (R06264, EC 2.4.1.256). Catalysed by alpha-1,2-glucosyltransferase: CFIO01_03790.

N-glycan precursor trimming (module M00073, complete in this genome):
Step 1: (Glc)3 (GlcNAc)2 (Man)9 (Asn)1 => (Glc)2 (GlcNAc)2 (Man)9 (Asn)1. H2O + G00009 <=> beta-D-Glucose + G00171 (R05979, EC 3.2.1.106). Catalysed by mannosyl-oligosaccharide glucosidase: CFIO01_02475.
Step 2: (Glc)2 (GlcNAc)2 (Man)9 (Asn)1 => (Glc)1 (GlcNAc)2 (Man)9 (Asn)1. H2O + G00171 <=> D-Glucose + G00010 (R05980, EC 3.2.1.207). Catalysed by mannosyl-oligosaccharide alpha-1,3-glucosidase: CFIO01_01076.
Step 3: (Glc)1 (GlcNAc)2 (Man)9 (Asn)1 => (GlcNAc)2 (Man)9 (Asn)1. H2O + G00010 <=> D-Glucose + G00011 (R05981, EC 3.2.1.207). Catalysed by mannosyl-oligosaccharide alpha-1,3-glucosidase: CFIO01_01076.
Step 4: (GlcNAc)2 (Man)9 (Asn)1 => (GlcNAc)2 (Man)8 (Asn)1. H2O + G00011 <=> D-Mannose + G10694 (R06722, EC 3.2.1.209). Catalysed by endoplasmic reticulum Man9GlcNAc2 1,2-alpha-mannosidase: CFIO01_11192, CFIO01_01386.
Step 5: (GlcNAc)2 (Man)8 (Asn)1 => (GlcNAc)2 (Man)5 (Asn)1. G10694 + 3 H2O <=> G00012 + 3 D-Mannose (R12479, EC 3.2.1.113). Catalysed by mannosyl-oligosaccharide alpha-1,2-mannosidase: CFIO01_06437, CFIO01_04312, CFIO01_04164, CFIO01_10124, CFIO01_01764, CFIO01_04505, CFIO01_12505, CFIO01_08381.

Further reactions:
- (GlcNAc)4 (Man)3 (Asn)1 => (GlcNAc)5 (Man)3 (Asn)1. UDP-N-acetyl-D-glucosamine + G00015 <=> UDP + G00019 (R05986, EC 2.4.1.144). Catalysed by beta-1,4-mannosyl-glycoprotein beta-1,4-N-acetylglucosaminyltransferase: CFIO01_01418, CFIO01_07005.
- (Glc)3 (GlcNAc)2 (Man)9 (PP-Dol)1 + Protein asparagine => Dolichyl diphosphate + (Glc)3 (GlcNAc)2 (Man)9 (Asn)1. Protein asparagine + G00008 <=> Dolichyl diphosphate + G00009 (R05976, EC 2.4.99.18). Catalysed by dolichyl-diphosphooligosaccharide---protein glycosyltransferase: CFIO01_12067; dolichyl-diphosphooligosaccharide---protein glycosyltransferase subunit 1 (ribophorin I): CFIO01_13483; dolichyl-diphosphooligosaccharide---protein glycosyltransferase subunit 2 (ribophorin II): CFIO01_01649; dolichyl-diphosphooligosaccharide---protein glycosyltransferase subunit DAD1/OST2: CFIO01_03752; dolichyl-diphosphooligosaccharide---protein glycosyltransferase subunit 3/6: CFIO01_07047; dolichyl-diphosphooligosaccharide---protein glycosyltransferase subunit DDOST/WBP1: CFIO01_09773.
- GDP-mannose + Dolichyl phosphate => Dolichyl phosphate D-mannose. GDP-mannose + Dolichyl phosphate <=> GDP + Dolichyl phosphate D-mannose (R01009, EC 2.4.1.83). Catalysed by dolichol-phosphate mannosyltransferase: CFIO01_06148; dolichol phosphate-mannose biosynthesis regulatory protein: CFIO01_05706; dolichol-phosphate mannosyltransferase subunit 3: CFIO01_09978.
- Dolichyl diphosphate => Dolichyl phosphate. Dolichyl diphosphate + H2O <=> Dolichyl phosphate + Orthophosphate (R01004, EC 3.6.1.43). Catalysed by dolichyldiphosphatase: CFIO01_06783.
- Polyprenol => Dolichol. Dolichol + NADP+ <=> Polyprenol + NADPH + H+ (R12299, EC 1.3.1.94). Catalysed by 3-oxo-5-alpha-steroid 4-dehydrogenase 3 / polyprenol reductase: CFIO01_11465.
- ditrans,polycis-Polyprenal => Dolichal. Dolichal + NADP+ <=> ditrans,polycis-Polyprenal + NADPH + H+ (R13444, EC 1.3.1.94). Catalysed by 3-oxo-5-alpha-steroid 4-dehydrogenase 3 / polyprenol reductase: CFIO01_11465.

Interactions and regulation (reference wiring, genes placed by orthology):
- Key: -> activation, -| inhibition, => induced expression, =| repressed expression, --- binding, -+- dissociation, ..> indirect effect, -/- lost interaction, ... state change.
- CFIO01_11192 [MAN1B]/CFIO01_01386 [MAN1B] is linked to CFIO01_06437 [MAN1A_C] group (CFIO01_06437 [MAN1A_C], CFIO01_04312 [MAN1A_C], CFIO01_04164 [MAN1A_C], CFIO01_10124 [MAN1A_C], CFIO01_01764 [MAN1A_C], CFIO01_04505 [MAN1A_C], CFIO01_12505 [MAN1A_C], CFIO01_08381 [MAN1A_C]) (relation type not given)

Modules complete in this genome:
- N-glycan precursor biosynthesis (M00055)
- N-glycosylation by oligosaccharyltransferase (M00072)
- N-glycan precursor trimming (M00073)
